Propanoate metabolism in unclassified Sutterellaceae (metagenomic species pangenome msp_1728)
Subsystem of Gut microbiome atlas model msp_1728, a genome-scale metabolic model of unclassified Sutterellaceae (metagenomic species pangenome msp_1728). It holds 3 reactions.
The model file names no subsystems; reactions are grouped by the subsystem or pathway that their identifiers have in BiGG, VMH, KEGG or MetaCyc, so a group may be only a fragment of its pathway.

1. Propanoate:CoA ligase (ADP-forming), EC 6.2.1.13
   ATP + CoA + Propionate <=> ADP + Phosphate + Propionyl-CoA  (cytosol)

2. 2-oxobutanoate:ferredoxin 2-oxidoreductase (CoA-propanoylating), EC 1.2.7.1, 1.2.7.2
   CoA + 2-Oxobutyrate + 2 Oxidizedferredoxin <=> CO2 + 2 H+ + Propionyl-CoA + 2 Reducedferredoxin  (cytosol)

3. Acetoacetyl-CoA:acetate CoA-transferase, EC 2.8.3.8
   Acetate + Acetoacetyl-CoA <=> Acetyl-CoA + Acetoacetate  (cytosol)